# fgf16
Organism: Xenopus tropicalis

Receptors in cell-cell communication lists:
- fgfr1: listed by ConnectomeDB2025; inferred from the human pair; PMID 16597617
- fgfr2: listed by ConnectomeDB2025; inferred from the human pair; PMID 15621532, 16597617
- fgfr3: listed by ConnectomeDB2025; inferred from the human pair; PMID 16597617
- fgfr4: listed by ConnectomeDB2025; inferred from the human pair; PMID 16597617